L-tryptophan biosynthesis in Pengzhenrongella frigida

Class: Amino-acid biosynthesis. Proteins placed by automatic annotation (unreviewed entries).

Sub-pathway: L-tryptophan from chorismate
Step 1 of 5: anthranilate synthase (EC 4.1.3.27). Genes: trpE (EUA98_01710, A0A4Q5N3F9)
  chorismate + L-glutamine = anthranilate + pyruvate + L-glutamate + H(+) [RHEA:21732]
Step 2 of 5: anthranilate phosphoribosyltransferase (EC 2.4.2.18). Genes: trpD (EUA98_14445, A0A4Q5MXG8)
  N-(5-phospho-beta-D-ribosyl)anthranilate + diphosphate = 5-phospho-alpha-D-ribose 1-diphosphate + anthranilate [RHEA:11768]
Step 4 of 5: indole-3-glycerol-phosphate synthase (EC 4.1.1.48). Genes: trpC (EUA98_01735, A0A4Q5N396)
  1-(2-carboxyphenylamino)-1-deoxy-D-ribulose 5-phosphate + H(+) = (1S,2R)-1-C-(indol-3-yl)glycerol 3-phosphate + CO2 + H2O [RHEA:23476]
Step 5 of 5: tryptophan synthase (EC 4.2.1.20). Genes: trpB (EUA98_01740, A0A4Q5N3C7), trpA (EUA98_01745, A0A4Q5N7V2), trpB (EUA98_08300, A0A4V1ZHB1)
  (1S,2R)-1-C-(indol-3-yl)glycerol 3-phosphate + L-serine = D-glyceraldehyde 3-phosphate + L-tryptophan + H2O [RHEA:10532]
